Alpha-ribazole biosynthesis in Trabulsiella guamensis ATCC 49490

Class: Nucleoside biosynthesis. Proteins placed by automatic annotation (unreviewed entries).

Sub-pathway: alpha-ribazole from 5,6-dimethylbenzimidazole
Step 1 of 2: nicotinate-nucleotide--dimethylbenzimidazole phosphoribosyltransferase (EC 2.4.2.21). Genes: cobT (GTGU_04561, A0A084ZLG6)
  5,6-dimethylbenzimidazole + nicotinate beta-D-ribonucleotide = alpha-ribazole 5'-phosphate + nicotinate + H(+) [RHEA:11196]
